A KEGG organism pathway
Organism: Enterobacter soli (Prokaryotes > Bacteria > Enterobacteria > Enterobacter)
Projected from a reference pathway through KEGG orthologs, so not all of it need apply to this organism.

Reaction sequence 1:
Step 1: D-Glyceraldehyde 3-phosphate + Pyruvate <=> 1-Deoxy-D-xylulose 5-phosphate. Pyruvate + D-Glyceraldehyde 3-phosphate <=> 1-Deoxy-D-xylulose 5-phosphate + CO2 (R05636, EC 2.2.1.7). Catalysed by 1-deoxy-D-xylulose-5-phosphate synthase: Entas_0920.
Step 2: 1-Deoxy-D-xylulose 5-phosphate => 2-C-Methyl-D-erythritol 4-phosphate. 2-C-Methyl-D-erythritol 4-phosphate + NADP+ <=> 1-Deoxy-D-xylulose 5-phosphate + NADPH + H+ (R05688, EC 1.1.1.267). Catalysed by 1-deoxy-D-xylulose-5-phosphate reductoisomerase: Entas_0770.
Step 3: 2-C-Methyl-D-erythritol 4-phosphate => 4-(Cytidine 5'-diphospho)-2-C-methyl-D-erythritol. 2-C-Methyl-D-erythritol 4-phosphate + CTP <=> 4-(Cytidine 5'-diphospho)-2-C-methyl-D-erythritol + Diphosphate (R05633, EC 2.7.7.60). Catalysed by 2-C-methyl-D-erythritol 4-phosphate cytidylyltransferase: Entas_3466.
Step 4: 4-(Cytidine 5'-diphospho)-2-C-methyl-D-erythritol => 2-Phospho-4-(cytidine 5'-diphospho)-2-C-methyl-D-erythritol. 4-(Cytidine 5'-diphospho)-2-C-methyl-D-erythritol + ATP <=> 2-Phospho-4-(cytidine 5'-diphospho)-2-C-methyl-D-erythritol + ADP (R05634, EC 2.7.1.148). Catalysed by 4-diphosphocytidyl-2-C-methyl-D-erythritol kinase: Entas_2446.
Step 5: 2-Phospho-4-(cytidine 5'-diphospho)-2-C-methyl-D-erythritol => 2-C-Methyl-D-erythritol 2,4-cyclodiphosphate. 2-Phospho-4-(cytidine 5'-diphospho)-2-C-methyl-D-erythritol <=> 2-C-Methyl-D-erythritol 2,4-cyclodiphosphate + CMP (R05637, EC 4.6.1.12). Catalysed by 2-C-methyl-D-erythritol 2,4-cyclodiphosphate synthase: Entas_3465.
Step 6: 2-C-Methyl-D-erythritol 2,4-cyclodiphosphate => 1-Hydroxy-2-methyl-2-butenyl 4-diphosphate. 2-C-Methyl-D-erythritol 2,4-cyclodiphosphate + 2 Reduced ferredoxin <=> 1-Hydroxy-2-methyl-2-butenyl 4-diphosphate + H2O + 2 Oxidized ferredoxin (R08689, EC 1.17.7.1). Catalysed by (E)-4-hydroxy-3-methylbut-2-enyl-diphosphate synthase: Entas_3238. Alternatively: 1-Hydroxy-2-methyl-2-butenyl 4-diphosphate + H2O + Oxidized flavodoxin <=> 2-C-Methyl-D-erythritol 2,4-cyclodiphosphate + Reduced flavodoxin (R10859, EC 1.17.7.3). Catalysed by (E)-4-hydroxy-3-methylbut-2-enyl-diphosphate synthase: Entas_3238.
Step 7: 1-Hydroxy-2-methyl-2-butenyl 4-diphosphate => Isopentenyl diphosphate. 1-Hydroxy-2-methyl-2-butenyl 4-diphosphate + 2 Reduced ferredoxin + 2 H+ <=> Isopentenyl diphosphate + 2 Oxidized ferredoxin + H2O (R05884, EC 1.17.7.4). Catalysed by 4-hydroxy-3-methylbut-2-en-1-yl diphosphate reductase: Entas_0637.
Step 8: Isopentenyl diphosphate <=> Dimethylallyl diphosphate (R01123, EC 5.3.3.2). Catalysed by isopentenyl-diphosphate Delta-isomerase: Entas_3567.

Reaction sequence 2 (genes listed for only part of it):
Step 1: Dimethylallyl diphosphate + Isopentenyl diphosphate => Geranyl diphosphate. Dimethylallyl diphosphate + Isopentenyl diphosphate <=> Diphosphate + Geranyl diphosphate (R01658, EC 2.5.1.1). Catalysed by farnesyl diphosphate synthase: Entas_0921.
Step 2: Geranyl diphosphate + Isopentenyl diphosphate => trans,trans-Farnesyl diphosphate. Geranyl diphosphate + Isopentenyl diphosphate <=> Diphosphate + trans,trans-Farnesyl diphosphate (R02003, EC 2.5.1.10). Catalysed by farnesyl diphosphate synthase: Entas_0921.
Step 3: trans,trans-Farnesyl diphosphate + Isopentenyl diphosphate => Geranylgeranyl diphosphate. Reaction R02061. No gene is listed for this step.

Further reactions:
  Acetyl-CoA <=> Acetoacetyl-CoA. 2 Acetyl-CoA <=> CoA + Acetoacetyl-CoA (R00238, EC 2.3.1.9). Catalysed by acetyl-CoA C-acetyltransferase: Entas_3549.
  trans-Anhydromevalonate 5-phosphate => Isopentenyl phosphate. trans-Anhydromevalonate 5-phosphate <=> Isopentenyl phosphate + CO2 (R12895, EC 4.1.1.126). Catalysed by flavin prenyltransferase: Entas_1524, Entas_3032, Entas_3457, Entas_3565.
  1-Hydroxy-2-methyl-2-butenyl 4-diphosphate => Dimethylallyl diphosphate. Dimethylallyl diphosphate + 2 Oxidized ferredoxin + H2O <=> 1-Hydroxy-2-methyl-2-butenyl 4-diphosphate + 2 Reduced ferredoxin + 2 H+ (R08210, EC 1.17.7.4). Catalysed by 4-hydroxy-3-methylbut-2-en-1-yl diphosphate reductase: Entas_0637.
  trans,trans-Farnesyl diphosphate => di-trans,poly-cis-Undecaprenyl diphosphate. trans,trans-Farnesyl diphosphate + 8 Isopentenyl diphosphate <=> di-trans,poly-cis-Undecaprenyl diphosphate + 8 Diphosphate (R06447, EC 2.5.1.31). Catalysed by undecaprenyl diphosphate synthase: Entas_0771.
  trans,trans-Farnesyl diphosphate => all-trans-Octaprenyl diphosphate. trans,trans-Farnesyl diphosphate + 5 Isopentenyl diphosphate <=> all-trans-Octaprenyl diphosphate + 5 Diphosphate (R09248, EC 2.5.1.90). Catalysed by octaprenyl-diphosphate synthase: Entas_3874.

Compounds on the reference map, across all species:
Pyruvate; Acetyl-CoA; D-Glyceraldehyde 3-phosphate; Isopentenyl diphosphate; Dimethylallyl diphosphate; Acetoacetyl-CoA; Geranyl diphosphate; Geranylgeranyl diphosphate; (S)-3-Hydroxy-3-methylglutaryl-CoA; (R)-Mevalonate; trans,trans-Farnesyl diphosphate; (R)-5-Phosphomevalonate; (2E,6E)-Farnesol; (R)-5-Diphosphomevalonate; all-trans-Hexaprenyl diphosphate; cis-1,4-Polyisoprene; 2-trans,6-trans-Farnesal; all-trans-Nonaprenyl diphosphate; all-trans-Octaprenyl diphosphate; all-trans-Heptaprenyl diphosphate; Protein C-terminal S-farnesyl-L-cysteine; di-trans,poly-cis-Undecaprenyl diphosphate; Protein C-terminal S-farnesyl-L-cysteine methyl ester; Phytyl diphosphate; ditrans,polycis-Polyprenyl diphosphate; Polyprenol; 2-C-Methyl-D-erythritol 4-phosphate; 4-(Cytidine 5'-diphospho)-2-C-methyl-D-erythritol; 2-Phospho-4-(cytidine 5'-diphospho)-2-C-methyl-D-erythritol; 1-Deoxy-D-xylulose 5-phosphate; 2-C-Methyl-D-erythritol 2,4-cyclodiphosphate; 1-Hydroxy-2-methyl-2-butenyl 4-diphosphate; Isoprene; 2-cis,6-trans-Farnesyl diphosphate; all-trans-Decaprenyl diphosphate; trans,octacis-Decaprenyl diphosphate; Farnesylcysteine; 2-cis,6-cis-Farnesyl diphosphate; tritrans,heptacis-Undecaprenyl diphosphate; trans,polycis-Polyprenyl diphosphate; S-Farnesyl protein; trans,trans-Farnesyl phosphate; Isopentenyl phosphate; (R)-Mevalonate 3-phosphate; (R)-Mevalonate 3,5-bisphosphate; trans-Anhydromevalonate 5-phosphate

Name of this pathway: Terpenoid backbone biosynthesis - Enterobacter soli
KEGG pathway eas00900
Class: Metabolism > Metabolism of terpenoids and polyketides

Terpenoids, also known as isoprenoids, are a large class of natural products consisting of isoprene (C5) units. There are two biosynthetic pathways, the mevalonate pathway and the non-mevalonate pathway or the MEP/DOXP pathway, for the terpenoid building blocks: isopentenyl diphosphate (IPP) and dimethylallyl diphosphate (DMAPP). The action of prenyltransferases then generates higher-order building blocks: geranyl diphosphate (GPP), farsenyl diphosphate (FPP), and geranylgeranyl diphosphate (GGPP), which are the precursors of monoterpenoids (C10), sesquiterpenoids (C15), and diterpenoids (C20), respectively. Condensation of these building blocks gives rise to the precursors of sterols (C30) and carotenoids (C40). The MEP/DOXP pathway is absent in higher animals and fungi, but in green plants the MEP/DOXP and mevalonate pathways co-exist in separate cellular compartments. The MEP/DOXP pathway, operating in the plastids, is responsible for the formation of essential oil monoterpenes and linalyl acetate, some sesquiterpenes, diterpenes, and carotenoids and phytol. The mevalonate pathway, operating in the cytosol, gives rise to triterpenes, sterols, and most sesquiterpenes.

Modules complete in this genome:
  C10-C20 isoprenoid biosynthesis, bacteria (M00364)
  C5 isoprenoid biosynthesis, non-mevalonate pathway (M00096)

Related pathways:
  Glycolysis / Gluconeogenesis; Ubiquinone and other terpenoid-quinone biosynthesis; Cysteine and methionine metabolism
